FAD biosynthesis in Bartonella birtlesii LL-WM9

Class: Cofactor biosynthesis. Proteins placed by automatic annotation (unreviewed entries).

Sub-pathway: FAD from FMN
Step 1 of 1: FAD synthase (EC 2.7.7.2); riboflavin kinase (EC 2.7.1.26). Genes: ME7_01511 (J1IT12)
  FMN + ATP + H(+) = FAD + diphosphate [RHEA:17237]
  riboflavin + ATP = FMN + ADP + H(+) [RHEA:14357]
